Murein Biosynthesis in Bacillus aquimaris TF 12 TF12
Subsystem of EMBL GEMs Bacillus aquimaris TF 12 TF12, a genome-scale metabolic model of Bacillus aquimaris TF 12 TF12. It holds 3 reactions and 5 genes.
The model file names no subsystems; reactions are grouped by the subsystem or pathway that their identifiers have in BiGG, VMH, KEGG or MetaCyc, so a group may be only a fragment of its pathway.

reaction | equation | compartment | EC | gene rule | PMID
MDDCP5pp: Murein D,D-carboxypeptidase (murein5p3p) (periplasm) | H2O + Two linked disacharide pentapeptide and tripeptide murein units (uncrosslinked, middle of chain) -> D-Alanine + Two linked disacharide tetrapeptide and tripeptide murein units (uncrosslinked, middle of chain) | periplasm | 3.4.16.4 | WP_064093230.1 or WP_082892777.1 | -
MPTG: Murein polymerizing transglycosylase | 2 Undecaprenyl-diphospho-N-acetylmuramoyl-(N-acetylglucosamine)-L-ala-D-glu-meso-2,6-diaminopimeloyl-D-ala-D-ala [cytosol] -> 2 H+ [cytosol] + 2 Undecaprenyl diphosphate [cytosol] + Two linked disacharide pentapeptide murein units (uncrosslinked, middle of chain) [periplasm] | several | - | WP_064091977.1 or WP_064093921.1 | -
MCTP1Bpp: Murein crosslinking transpeptidase 1B:(A2pm->A2pm) (periplasm) | Two linked disacharide pentapeptide murein units (uncrosslinked, middle of chain) -> D-Alanyl-D-alanine + Two disacharide linked murein units, pentapeptide corsslinked tripeptide (A2pm->A2pm) (middle of chain) | periplasm | - | WP_082892715.1 | -